One subsystem of EMBL GEMs Halomonas taeanensis BH539, a genome-scale metabolic model of Halomonas taeanensis BH539: 4 reactions and 9 genes.
The model file names no subsystems; reactions are grouped by the subsystem or pathway that their identifiers have in BiGG, VMH, KEGG or MetaCyc, so a group may be only a fragment of its pathway.

1. Methylglyoxal synthase, EC 4.2.3.3
   Dihydroxyacetone phosphate -> Methylglyoxal + Phosphate  (cytosol)
   Genes: WP_092522629.1 or WP_092524255.1 (can also be spontaneous)

2. Aldose reductase (methylglyoxal), EC 1.1.1.-
   H+ + Methylglyoxal + Nicotinamide adenine dinucleotide phosphate - reduced -> Acetol + Nicotinamide adenine dinucleotide phosphate  (cytosol)
   Genes: WP_092522043.1 or WP_092527091.1 or WP_092528839.1

3. Lactoylglutathione lyase, EC 4.4.1.5
   Reduced glutathione + Methylglyoxal -> (R)-S-Lactoylglutathione  (cytosol)
   Genes: WP_092525872.1 or WP_092529102.1

4. Hydroxyacylglutathione hydrolase, EC 3.1.2.6
   H2O + (R)-S-Lactoylglutathione -> Reduced glutathione + H+ + D-Lactate  (cytosol)
   Genes: WP_092522111.1 or WP_092523753.1

Subsystem: Methylglyoxal Metabolism